Histidine biosynthesis in Paenalkalicoccus suaedae M4U3P1

Genome GCF_006965545.2 (Bacilli); 10 of 11 orthologous groups present.

- PrsA, Phosphoribosylpyrophosphate synthetase (COG0462; EC 2.7.6.1): FLK61_RS00705 (WP_176007657.1, 316 aa), FLK61_RS09435 (WP_176009219.1, 316 aa)
  D-ribose 5-phosphate + ATP = 5-phospho-alpha-D-ribose 1-diphosphate + AMP + H(+)
- HisG, ATP phosphoribosyltransferase (COG0040; EC 2.4.2.17): FLK61_RS15370 (WP_176010247.1, 215 aa)
  1-(5-phospho-beta-D-ribosyl)-ATP + diphosphate = 5-phospho-alpha-D-ribose 1-diphosphate + ATP
- HisI2, Phosphoribosyl-ATP pyrophosphohydrolase (COG0140; EC 3.6.1.31): FLK61_RS15340 (WP_176010241.1, 218 aa)
  1-(5-phospho-beta-D-ribosyl)-ATP + H2O = 1-(5-phospho-beta-D-ribosyl)-5'-AMP + diphosphate + H(+)
- HisI1, Phosphoribosyl-AMP cyclohydrolase (COG0139; EC 3.5.4.19): FLK61_RS15340 (WP_176010241.1, 218 aa)
  1-(5-phospho-beta-D-ribosyl)-5'-AMP + H2O = 1-(5-phospho-beta-D-ribosyl)-5-[(5-phospho-beta-D-ribosylamino)methylideneamino]imidazole-4-carboxamide
- HisA, Phosphoribosylformimino-5-aminoimidazole carboxamide ribonucleotide (ProFAR) isomerase (COG0106; EC 5.3.1.16): FLK61_RS15350 (WP_176010243.1, 246 aa)
  1-(5-phospho-beta-D-ribosyl)-5-[(5-phospho-beta-D-ribosylamino)methylideneamino]imidazole-4-carboxamide = 5-[(5-phospho-1-deoxy-D-ribulos-1-ylimino)methylamino]-1-(5-phospho-beta-D-ribosyl)imidazole-4-carboxamide
- HisF, Imidazole glycerol-phosphate, synthase subunit (COG0107; EC 4.3.2.10): FLK61_RS15345 (WP_176010242.1, 252 aa)
  5-[(5-phospho-1-deoxy-D-ribulos-1-ylimino)methylamino]-1-(5-phospho-beta-D-ribosyl)imidazole-4-carboxamide + L-glutamine = D-erythro-1-(imidazol-4-yl)glycerol 3-phosphate + 5-amino-1-(5-phospho-beta-D-ribosyl)imidazole-4-carboxamide + L-glutamate + H(+)
- HisH, Imidazole glycerol-phosphate synthase, glutamine amidotransferase subunit (COG0118; EC 4.3.2.10): FLK61_RS15355 (WP_176010244.1, 208 aa)
  5-[(5-phospho-1-deoxy-D-ribulos-1-ylimino)methylamino]-1-(5-phospho-beta-D-ribosyl)imidazole-4-carboxamide + L-glutamine = D-erythro-1-(imidazol-4-yl)glycerol 3-phosphate + 5-amino-1-(5-phospho-beta-D-ribosyl)imidazole-4-carboxamide + L-glutamate + H(+)
- HisB2, Imidazole glycerol-phosphate dehydratase (COG0131; EC 4.2.1.19): FLK61_RS15360 (WP_176010245.1, 197 aa)
  D-erythro-1-(imidazol-4-yl)glycerol 3-phosphate = 3-(imidazol-4-yl)-2-oxopropyl phosphate + H2O
- HIS2, Histidinol phosphatase, PHP family (COG1387; EC 3.1.3.15): FLK61_RS13845 (WP_176009979.1, 568 aa), FLK61_RS14210 (WP_176010051.1, 268 aa), FLK61_RS16960 (WP_176010538.1, 268 aa), FLK61_RS19545 (WP_176011011.1, 265 aa)
  L-histidinol phosphate + H2O = L-histidinol + phosphate
- HisD, Histidinol dehydrogenase (COG0141; EC 1.1.1.23): FLK61_RS15365 (WP_176010246.1, 424 aa)
  L-histidinol + 2 NAD(+) + H2O = L-histidine + 2 NADH + 3 H(+)
Not found in this genome: HisB1/GmhB (COG0241)
